Organism: Allocatelliglobosispora scoriae. Proteins placed by automatic annotation (unreviewed entries).

Sub-pathway: CO(2) and NH(3) from urea (urease route)
Step 1 of 1: urease (EC 3.5.1.5). Genes: ureC (F4553_005821, A0A841BTI2), ureB (F4553_005822, A0A841BY39), ureA (F4553_005823, A0A841BZ70)
  urea + 2 H2O + H(+) = hydrogencarbonate + 2 NH4(+) [RHEA:20557]

Pathway: urea degradation (nitrogen metabolism) in Allocatelliglobosispora scoriae.
